MapMan bin: Coenzyme metabolism > tetrahydrofolate metabolism > tetrahydrofolate (THF) interconversions > bifunctional 5,10-methylene-THF dehydrogenase and 5,10-methenyl-THF cyclohydrolase
Species: Petunia axillaris
Database: MapMan bin assignment (PLAZA 5.0)
Identifier: 7.5.7.2
Parent bin: Coenzyme metabolism > tetrahydrofolate metabolism > tetrahydrofolate (THF) interconversions

Genes assigned to this bin (7):
Peaxi162Scf00047g00731, Peaxi162Scf00397g00016, Peaxi162Scf00427g00718, Peaxi162Scf00673g00448, Peaxi162Scf01181g00013, Peaxi162Scf01944g00014, Peaxi162Scf03024g00008
